Porphyrin metabolism - Heliorestis convoluta
KEGG pathway hcv00860
Organism: Heliorestis convoluta (Prokaryotes > Bacteria > Clostridia > Heliorestis)
Derived from the reference map by orthology, which does not show that the pathway is active here.
Class: Metabolism > Metabolism of cofactors and vitamins

Heme biosynthesis, archaea, siroheme => heme (module M00847, complete in this genome):
(1) Siroheme => 12,18-Didecarboxysiroheme. Siroheme <=> 12,18-Didecarboxysiroheme + 2 CO2 (R12000, EC 4.1.1.111). Catalysed by siroheme decarboxylase: FTV88_1674, FTV88_1675.
(2) 12,18-Didecarboxysiroheme <=> Fe-coproporphyrin III (R12001). Catalysed by Fe-coproporphyrin III synthase: nirJ1 (FTV88_1671).
(3) Fe-coproporphyrin III => Heme. Fe-coproporphyrin III + 2 S-Adenosyl-L-methionine <=> Heme + 2 CO2 + 2 5'-Deoxyadenosine + 2 L-Methionine (R12002, EC 1.3.98.6). Catalysed by AdoMet-dependent heme synthase: nirJ2 (FTV88_1673).

Cobalamin biosynthesis, anaerobic, uroporphyrinogen III => sirohydrochlorin => cobyrinate a,c-diamide (module M00924, partly present):
(1) Uroporphyrinogen III => Precorrin 2. 2 S-Adenosyl-L-methionine + Uroporphyrinogen III <=> 2 S-Adenosyl-L-homocysteine + Precorrin 2 (R03194, EC 2.1.1.107). Catalysed by uroporphyrinogen III methyltransferase / synthase: hemD (FTV88_1670).
(2) Precorrin 2 => Sirohydrochlorin. Precorrin 2 + NAD+ <=> Sirohydrochlorin + NADH + H+ (R03947, EC 1.3.1.76). Catalysed by precorrin-2 dehydrogenase: FTV88_1667.
(3) Sirohydrochlorin => Cobalt-sirohydrochlorin. Sirohydrochlorin + Cobalt ion <=> Cobalt-sirohydrochlorin + 2 H+ (R05807, EC 4.99.1.3). Catalysed by sirohydrochlorin cobaltochelatase: cbiX (FTV88_2833); sirohydrochlorin cobaltochelatase: cbiK (FTV88_0720).
(4) Cobalt-sirohydrochlorin => Cobalt-factor III. Cobalt-sirohydrochlorin + S-Adenosyl-L-methionine <=> Cobalt-factor III + S-Adenosyl-L-homocysteine (R05808, EC 2.1.1.151). Catalysed by precorrin-2/cobalt-factor-2 C20-methyltransferase: FTV88_0725, FTV88_2834.
(5) Cobalt-factor III => Cobalt-precorrin 4. S-Adenosyl-L-methionine + Cobalt-factor III + Reduced acceptor <=> S-Adenosyl-L-homocysteine + Cobalt-precorrin 4 + Acceptor (R11580, EC 2.1.1.272). Catalysed by precorrin-3B C17-methyltransferase / cobalt-factor III methyltransferase: cobJ (FTV88_0722).
(6) Cobalt-precorrin 4 => Cobalt-precorrin 5A. Cobalt-precorrin 4 + S-Adenosyl-L-methionine <=> Cobalt-precorrin 5A + S-Adenosyl-L-homocysteine (R05810, EC 2.1.1.271). Catalysed by precorrin-4/cobalt-precorrin-4 C11-methyltransferase: cobM (FTV88_0724).
(7) Cobalt-precorrin 5A => Cobalt-precorrin 5B. Cobalt-precorrin 5A + H2O <=> Cobalt-precorrin 5B + Acetaldehyde (R07772, EC 3.7.1.12). Catalysed by cobalt-precorrin 5A hydrolase: cbiG (FTV88_0723).
(8) Cobalt-precorrin 5B => Cobalt-precorrin 6. Cobalt-precorrin 5B + S-Adenosyl-L-methionine <=> Cobalt-precorrin 6 + S-Adenosyl-L-homocysteine (R07773, EC 2.1.1.195). Catalysed by cobalt-precorrin-5B (C1)-methyltransferase: cbiD (FTV88_0727).
(9) Cobalt-precorrin 6 => Cobalt-dihydro-precorrin 6. Cobalt-precorrin 6 + NADH + H+ <=> Cobalt-dihydro-precorrin 6 + NAD+ (R05812, EC 1.3.1.106). Catalysed by precorrin-6A/cobalt-precorrin-6A reductase: cobK (FTV88_0721).
(10) Cobalt-dihydro-precorrin 6 => Cobalt-precorrin 7. Cobalt-dihydro-precorrin 6 + S-Adenosyl-L-methionine <=> Cobalt-precorrin 7 + S-Adenosyl-L-homocysteine + CO2 (R07774, EC 2.1.1.196). Catalysed by precorrin-6B C5,15-methyltransferase / cobalt-precorrin-6B C5,C15-methyltransferase: cbiE (FTV88_0726).
(11) Cobalt-precorrin 7 => Cobalt-precorrin 8. Cobalt-precorrin 7 + S-Adenosyl-L-methionine <=> Cobalt-precorrin 8 + S-Adenosyl-L-homocysteine (R07775, EC 2.1.1.289). Catalysed by precorrin-6B C5,15-methyltransferase / cobalt-precorrin-6B C5,C15-methyltransferase: cbiE.
(12) Cobalt-precorrin 8 <=> Cobyrinate (R05814, EC 5.4.99.60). Catalysed by precorrin-8X/cobalt-precorrin-8 methylmutase: cobH (FTV88_0719).
(13) Cobyrinate => Cob(II)yrinate a,c diamide. Cobyrinate + 2 L-Glutamine + 2 ATP + 2 H2O <=> Cob(II)yrinate a,c diamide + 2 L-Glutamate + 2 ADP + 2 Orthophosphate (R05815, EC 6.3.5.11). Catalysed by cobyrinic acid a,c-diamide synthase: FTV88_0713.

Cobalamin biosynthesis, cobyrinate a,c-diamide => cobalamin (module M00122, partly present):
(1) Cob(II)yrinate a,c diamide => Adenosyl cobyrinate a,c diamide. 2 ATP + 2 Cob(II)yrinate a,c diamide + [Reduced NADPH---hemoprotein reductase] <=> 2 Triphosphate + 2 Adenosyl cobyrinate a,c diamide + [Oxidized NADPH---hemoprotein reductase] (R12184, EC 2.5.1.17). Catalysed by cob(I)alamin adenosyltransferase: FTV88_3349, FTV88_2199.
(2) Adenosyl cobyrinate a,c diamide => Adenosyl cobyrinate hexaamide. Adenosyl cobyrinate a,c diamide + 4 L-Glutamine + 4 ATP + 4 H2O <=> Adenosyl cobyrinate hexaamide + 4 L-Glutamate + 4 Orthophosphate + 4 ADP (R05225, EC 6.3.5.10). Catalysed by adenosylcobyric acid synthase: FTV88_0715.
(3) Adenosyl cobyrinate hexaamide => Adenosyl cobinamide. ATP + Adenosyl cobyrinate hexaamide + (R)-1-Aminopropan-2-ol <=> ADP + Orthophosphate + Adenosyl cobinamide (R07302, EC 6.3.1.10). Catalysed by adenosylcobinamide-phosphate synthase: cobD (FTV88_0714).
(4) Adenosyl cobinamide => Adenosyl cobinamide phosphate. Adenosyl cobinamide + ATP <=> Adenosyl cobinamide phosphate + ADP (R05221, EC 2.7.1.156). Catalysed by adenosylcobinamide kinase / adenosylcobinamide-phosphate guanylyltransferase: cobU (FTV88_0716). Alternatively: Adenosyl cobinamide + GTP <=> Adenosyl cobinamide phosphate + GDP (R06558, EC 2.7.1.156). Catalysed by adenosylcobinamide kinase / adenosylcobinamide-phosphate guanylyltransferase: cobU.
- Alternative to steps 3-4: Adenosyl cobyrinate hexaamide => Adenosyl cobinamide phosphate. Adenosyl cobyrinate hexaamide + D-1-Aminopropan-2-ol O-phosphate + ATP <=> Adenosyl cobinamide phosphate + ADP + Orthophosphate (R06529, EC 6.3.1.10). Catalysed by adenosylcobinamide-phosphate synthase: cobD.
(5) Adenosyl cobinamide phosphate => Adenosine-GDP-cobinamide. Adenosyl cobinamide phosphate + GTP <=> Adenosine-GDP-cobinamide + Diphosphate (R05222, EC 2.7.7.62). Catalysed by adenosylcobinamide kinase / adenosylcobinamide-phosphate guanylyltransferase: cobU.
(6) New starting compound: Dimethylbenzimidazole => N1-(5-Phospho-alpha-D-ribosyl)-5,6-dimethylbenzimidazole. Nicotinate D-ribonucleotide + Dimethylbenzimidazole <=> Nicotinate + N1-(5-Phospho-alpha-D-ribosyl)-5,6-dimethylbenzimidazole + H+ (R04148, EC 2.4.2.21). Catalysed by nicotinate-nucleotide--dimethylbenzimidazole phosphoribosyltransferase: cobT (FTV88_0712).
(7) N1-(5-Phospho-alpha-D-ribosyl)-5,6-dimethylbenzimidazole => alpha-Ribazole. Reaction R04594. No gene is listed for this step.
(8) Adenosine-GDP-cobinamide + alpha-Ribazole => Cobamide coenzyme. Cobamide coenzyme + GMP <=> Adenosine-GDP-cobinamide + alpha-Ribazole (R05223, EC 2.7.8.26). Catalysed by adenosylcobinamide-GDP ribazoletransferase: cobS (FTV88_0711).

Cobalamin biosynthesis, aerobic, uroporphyrinogen III => precorrin 2 => cobyrinate a,c-diamide (module M00925, partly present):
(1) Uroporphyrinogen III => Precorrin 2. Reaction R03194 (hemD), as in step 1 of module M00924.
(2) Precorrin 2 => Precorrin 3A. S-Adenosyl-L-methionine + Precorrin 2 <=> S-Adenosyl-L-homocysteine + Precorrin 3A + H+ (R03948, EC 2.1.1.130). Catalysed by precorrin-2/cobalt-factor-2 C20-methyltransferase: FTV88_0725, FTV88_2834.
(3) Precorrin 3A => Precorrin 3B. Reaction R05217. No gene is listed for this step.
(4) Precorrin 3B => Precorrin 4. S-Adenosyl-L-methionine + Precorrin 3B <=> S-Adenosyl-L-homocysteine + Precorrin 4 (R05180, EC 2.1.1.131). Catalysed by precorrin-3B C17-methyltransferase / cobalt-factor III methyltransferase: cobJ.
(5) Precorrin 4 => Precorrin 5. S-Adenosyl-L-methionine + Precorrin 4 <=> S-Adenosyl-L-homocysteine + Precorrin 5 (R05181, EC 2.1.1.133). Catalysed by precorrin-4/cobalt-precorrin-4 C11-methyltransferase: cobM.
(6) Precorrin 5 => Precorrin 6X. Reaction R05219. No gene is listed for this step.
(7) Precorrin 6X => Precorrin 6Y. Precorrin 6Y + NADP+ <=> Precorrin 6X + NADPH + H+ (R05150, EC 1.3.1.54). Catalysed by precorrin-6A/cobalt-precorrin-6A reductase: cobK.
(8) Precorrin 6Y => Precorrin 8X. 2 S-Adenosyl-L-methionine + Precorrin 6Y <=> 2 S-Adenosyl-L-homocysteine + Precorrin 8X + CO2 (R05149, EC 2.1.1.132). Catalysed by precorrin-6B C5,15-methyltransferase / cobalt-precorrin-6B C5,C15-methyltransferase: cbiE.
(9) Precorrin 8X <=> Hydrogenobyrinate (R05177, EC 5.4.99.61). Catalysed by precorrin-8X/cobalt-precorrin-8 methylmutase: cobH.
(10) Hydrogenobyrinate => Hydrogenobyrinate a,c diamide. Hydrogenobyrinate + 2 L-Glutamine + 2 ATP + 2 H2O <=> Hydrogenobyrinate a,c diamide + 2 Orthophosphate + 2 L-Glutamate + 2 ADP (R05224, EC 6.3.5.9). Catalysed by cobyrinic acid a,c-diamide synthase: FTV88_0713.
(11) Hydrogenobyrinate a,c diamide => Cob(II)yrinate a,c diamide. Reaction R05227. No gene is listed for this step.

Heme biosynthesis, plants and bacteria, glutamate => heme (module M00121, partly present):
(1) L-Glutamate => L-Glutamyl-tRNA(Glu). Reaction R05578. No gene is listed for this step.
(2) L-Glutamyl-tRNA(Glu) => (S)-4-Amino-5-oxopentanoate. L-Glutamyl-tRNA(Glu) + NADPH + H+ <=> (S)-4-Amino-5-oxopentanoate + tRNA(Glu) + NADP+ (R04109, EC 1.2.1.70). Catalysed by glutamyl-tRNA reductase: FTV88_2628, FTV88_1668.
(3) (S)-4-Amino-5-oxopentanoate => 5-Aminolevulinate. 5-Aminolevulinate <=> (S)-4-Amino-5-oxopentanoate (R02272, EC 5.4.3.8). Catalysed by glutamate-1-semialdehyde 2,1-aminomutase: hemL (FTV88_1676).
(4) 5-Aminolevulinate => Porphobilinogen. 2 5-Aminolevulinate <=> Porphobilinogen + 2 H2O (R00036, EC 4.2.1.24). Catalysed by porphobilinogen synthase: hemB (FTV88_1672).
(5) Porphobilinogen => Hydroxymethylbilane. 4 Porphobilinogen + H2O <=> Hydroxymethylbilane + 4 Ammonia (R00084, EC 2.5.1.61). Catalysed by hydroxymethylbilane synthase: hemC (FTV88_1669).
(6) Hydroxymethylbilane => Uroporphyrinogen III. Hydroxymethylbilane <=> Uroporphyrinogen III + H2O (R03165, EC 4.2.1.75). Catalysed by uroporphyrinogen III methyltransferase / synthase: hemD.
(7) Uroporphyrinogen III => Coproporphyrinogen III. Uroporphyrinogen III <=> Coproporphyrinogen III + 4 CO2 (R03197, EC 4.1.1.37). Catalysed by uroporphyrinogen decarboxylase: hemE (FTV88_1468).
(8) Coproporphyrinogen III => Protoporphyrinogen IX. Reaction R03220 or R06895. No gene is listed for this step.
(9) Protoporphyrinogen IX => Protoporphyrin. Protoporphyrinogen IX + 3 Quinone <=> Protoporphyrin + 3 Hydroquinone (R09489, EC 1.3.5.3). Catalysed by menaquinone-dependent protoporphyrinogen oxidase: FTV88_2681.
(10) Protoporphyrin => Heme. Reaction R00310. No gene is listed for this step.

Further reactions:
- Cob(I)yrinate a,c diamide => Adenosyl cobyrinate a,c diamide. Cob(I)yrinate a,c diamide + ATP <=> Adenosyl cobyrinate a,c diamide + Triphosphate (R05220, EC 2.5.1.17). Catalysed by cob(I)alamin adenosyltransferase: FTV88_3349, FTV88_2199.
- Uroporphyrinogen I => Coproporphyrinogen I. Uroporphyrinogen I <=> Coproporphyrinogen I + 4 CO2 (R04972, EC 4.1.1.37). Catalysed by uroporphyrinogen decarboxylase: hemE.
- Protoporphyrin => Magnesium protoporphyrin. ATP + Protoporphyrin + Magnesium cation + H2O <=> ADP + Orthophosphate + Magnesium protoporphyrin + 2 H+ (R03877, EC 6.6.1.1). Catalysed by magnesium chelatase subunit H: FTV88_2646, FTV88_2647; magnesium chelatase subunit D: bchD (FTV88_2645); magnesium chelatase subunit I: bchI (FTV88_2644).
- Magnesium protoporphyrin => Magnesium protoporphyrin monomethyl ester. S-Adenosyl-L-methionine + Magnesium protoporphyrin <=> S-Adenosyl-L-homocysteine + Magnesium protoporphyrin monomethyl ester (R04237, EC 2.1.1.11). Catalysed by magnesium-protoporphyrin O-methyltransferase: bchM (FTV88_2639).
- Divinylprotochlorophyllide => Protochlorophyllide. Divinylprotochlorophyllide + 2 H+ <=> Protochlorophyllide (R06271). Catalysed by divinyl protochlorophyllide a 8-vinyl-reductase: bchJ (FTV88_2636).
- Chlorophyllide => Chlorophyll a. Chlorophyllide + Phytyl diphosphate <=> Chlorophyll a + Diphosphate (R06284, EC 2.5.1.62). Catalysed by chlorophyll/bacteriochlorophyll a synthase: bchG (FTV88_2637).
- Chlorophyllide => 3-Vinylbacteriochlorophyllide a. Chlorophyllide + 2 Reduced ferredoxin + ATP + H2O + 2 H+ <=> 3-Vinylbacteriochlorophyllide a + 2 Oxidized ferredoxin + ADP + Orthophosphate (R09053, EC 1.3.7.15). Catalysed by 3,8-divinyl chlorophyllide a/chlorophyllide a reductase subunit X: bchX (FTV88_2670); 3,8-divinyl chlorophyllide a/chlorophyllide a reductase subunit Y: bchY (FTV88_2674); 3,8-divinyl chlorophyllide a/chlorophyllide a reductase subunit Z: bchZ (FTV88_2673).
- Bacteriochlorophyllide b => Geranylgeranyl bacteriochlorophyllide b. Bacteriochlorophyllide b + Geranylgeranyl diphosphate <=> Geranylgeranyl bacteriochlorophyllide b + Diphosphate (R11517, EC 2.5.1.133). Catalysed by chlorophyll/bacteriochlorophyll a synthase: bchG.
- Bacteriochlorophyllide a => Geranylgeranyl bacteriochlorophyllide a. Geranylgeranyl diphosphate + Bacteriochlorophyllide a <=> Geranylgeranyl bacteriochlorophyllide a + Diphosphate (R11514, EC 2.5.1.133). Catalysed by chlorophyll/bacteriochlorophyll a synthase: bchG.
- 3-Hydroxyethylchlorophyllide a => 3-Hydroxyethylbacteriochlorophyllide a. 3-Hydroxyethylchlorophyllide a + 2 Reduced ferredoxin + ATP + H2O + 2 H+ <=> 3-Hydroxyethylbacteriochlorophyllide a + 2 Oxidized ferredoxin + ADP + Orthophosphate (R09060, EC 1.3.7.15). Catalysed by 3,8-divinyl chlorophyllide a/chlorophyllide a reductase subunit X: bchX; 3,8-divinyl chlorophyllide a/chlorophyllide a reductase subunit Y: bchY; 3,8-divinyl chlorophyllide a/chlorophyllide a reductase subunit Z: bchZ.
- Chlorophyllide b => Chlorophyll b. Chlorophyllide b + Phytyl diphosphate <=> Chlorophyll b + Diphosphate (R09067, EC 2.5.1.62). Catalysed by chlorophyll/bacteriochlorophyll a synthase: bchG.
- Protochlorophyllide => Chlorophyllide. Chlorophyllide + Oxidized ferredoxin + 2 ADP + 2 Orthophosphate <=> Protochlorophyllide + Reduced ferredoxin + 2 ATP + 2 H2O (R06282, EC 1.3.7.7). Catalysed by light-independent protochlorophyllide reductase subunit L: bchL (FTV88_2641); light-independent protochlorophyllide reductase subunit N: bchN (FTV88_2642); light-independent protochlorophyllide reductase subunit B: FTV88_2643.
- 13(1)-Oxo-magnesium-protoporphyrin IX 13-monomethyl ester => Divinylprotochlorophyllide. 13(1)-Oxo-magnesium-protoporphyrin IX 13-monomethyl ester + S-Adenosyl-L-methionine <=> Divinylprotochlorophyllide + 5'-Deoxyadenosine + L-Methionine (R06270, EC 1.21.98.3). Catalysed by anaerobic magnesium-protoporphyrin IX monomethyl ester cyclase: bchE (FTV88_2640).
- 13(1)-Hydroxy-magnesium-protoporphyrin IX 13-monomethyl ester => 13(1)-Oxo-magnesium-protoporphyrin IX 13-monomethyl ester. 13(1)-Hydroxy-magnesium-protoporphyrin IX 13-monomethyl ester + S-Adenosyl-L-methionine <=> 13(1)-Oxo-magnesium-protoporphyrin IX 13-monomethyl ester + 5'-Deoxyadenosine + L-Methionine (R06269, EC 1.21.98.3). Catalysed by anaerobic magnesium-protoporphyrin IX monomethyl ester cyclase: bchE.
- Magnesium protoporphyrin monomethyl ester => 13(1)-Hydroxy-magnesium-protoporphyrin IX 13-monomethyl ester. Magnesium protoporphyrin monomethyl ester + S-Adenosyl-L-methionine + H2O <=> 13(1)-Hydroxy-magnesium-protoporphyrin IX 13-monomethyl ester + 5'-Deoxyadenosine + L-Methionine (R06268, EC 1.21.98.3). Catalysed by anaerobic magnesium-protoporphyrin IX monomethyl ester cyclase: bchE.
- Fe2+ => Fe3+. Oxygen + 4 Fe2+ + 4 H+ <=> 4 Fe3+ + 2 H2O (R00078, EC 1.16.3.1). Catalysed by bacterioferritin: FTV88_2344.
- Cob(I)alamin => Cobamide coenzyme. ATP + Cob(I)alamin <=> Triphosphate + Cobamide coenzyme (R01492, EC 2.5.1.17). Catalysed by cob(I)alamin adenosyltransferase: FTV88_3349, FTV88_2199.
- L-Threonine => L-Threonine O-3-phosphate. L-Threonine + ATP <=> L-Threonine O-3-phosphate + ADP (R06531, EC 2.7.1.177). Catalysed by L-threonine kinase: FTV88_0710.
- L-Threonine O-3-phosphate => D-1-Aminopropan-2-ol O-phosphate. L-Threonine O-3-phosphate <=> D-1-Aminopropan-2-ol O-phosphate + CO2 (R06530, EC 4.1.1.81). Catalysed by threonine-phosphate decarboxylase: FTV88_0709.
- Cobinamide => Adenosyl cobinamide. ATP + Cobinamide <=> Triphosphate + Adenosyl cobinamide (R07268, EC 2.5.1.17). Catalysed by cob(I)alamin adenosyltransferase: FTV88_3349, FTV88_2199.

Modules complete in this genome:
- Heme biosynthesis, archaea, siroheme => heme (M00847)
